One subsystem of EMBL GEMs Acidocella aminolytica 101 DSM 11237, a genome-scale metabolic model of Acidocella aminolytica 101 DSM 11237: 5 reactions and 4 genes.
The model file names no subsystems; reactions are grouped by the subsystem or pathway that their identifiers have in BiGG, VMH, KEGG or MetaCyc, so a group may be only a fragment of its pathway.

reaction | equation | compartment | EC | gene rule | PMID
Fatty acid  CoA ligase  hexadecanoate | ATP + CoA + Hexadecanoate (n-C16:0) => AMP + Palmitoyl-CoA (n-C16:0CoA) + Diphosphate | cytosol | 6.2.1.3 | WP_048877201.1 or WP_048877329.1 or WP_048878853.1 or WP_048880241.1 | -
Fatty acid  CoA ligase  hexadecenoate | ATP + CoA + Hexadecenoate (n-C16:1) => AMP + Hexadecenoyl-CoA (n-C16:1CoA) + Diphosphate | cytosol | - | WP_048877201.1 or WP_048878853.1 or WP_048880241.1 | -
Fatty acid  CoA ligase  octadecanoate | ATP + CoA + Octadecanoate (n-C18:0) => AMP + Diphosphate + Stearoyl-CoA (n-C18:0CoA) | cytosol | 6.2.1.3 | WP_048878853.1 | -
Fatty acid  CoA ligase  octadecenoate | ATP + CoA + Octadecenoate (n-C18:1) => AMP + Octadecenoyl-CoA (n-C18:1CoA) + Diphosphate | cytosol | - | WP_048877201.1 or WP_048878853.1 or WP_048880241.1 | -
Fatty-acid--CoA ligase (octanoate) | ATP + CoA + Octanoate (n-C8:0) => AMP + Octanoyl-CoA (n-C8:0CoA) + Diphosphate | cytosol | 6.2.1.3 | WP_048878853.1 | -

Genes: WP_048877201.1, WP_048877329.1, WP_048878853.1, WP_048880241.1

Subsystem: Fatty acid activation